Butanoate metabolism in Geobacillus stearothermophilus ATCC 7953
Subsystem of AGORA2 Geobacillus stearothermophilus ATCC 7953, a genome-scale metabolic model of Geobacillus stearothermophilus ATCC 7953, version 2.01. It holds 5 reactions and 7 genes.
Reactions are grouped by the subsystem they have in other AGORA2 strains.

1. acyl-CoA dehydrogenase (butanoyl-CoA), EC 1.3.8.1
   crotonoyl-CoA(4-) + H+ + NADH ⇌ Butanoyl-CoA + NAD+  (cytoplasm)
   Genes: g.241233.CDS.2907 or g.241233.CDS.52

2. Phosphate butyryltransferase (EC 2.3.1.19)
   Butanoyl-CoA + phosphate ⇌ Butanoyl phosphate + CoA  (cytoplasm)
   Genes: g.241233.CDS.2817

3. Butyrate kinase, reversible, EC 2.7.2.7
   ATP + Butyrate ⇌ ADP + Butanoyl phosphate  (cytoplasm)
   Genes: g.241233.CDS.2054

4. (R)-3-Hydroxybutanoate:NAD+ oxidoreductase, EC 1.1.1.30
   (R)-3-hydroxybutyrate + NAD+ ⇌ Acetoacetate + H+ + NADH  (cytoplasm)
   Genes: g.241233.CDS.2417 or g.241233.CDS.2584

5. malate decarboxylating oxidoreductase (decarboxylating), EC 1.1.1.83
   D-Malate + NAD+ → CO2 + NADH + Pyruvate  (cytoplasm)
   Genes: g.241233.CDS.2727 and g.241233.CDS.2727

Genes: g.241233.CDS.2907, g.241233.CDS.52, g.241233.CDS.2417, g.241233.CDS.2584, g.241233.CDS.2054, g.241233.CDS.2727, g.241233.CDS.2817